MapMan bin: Solute transport > carrier-mediated transport > BART superfamily
Species: Salvia bowleyana
Database: MapMan bin assignment (PLAZA 5.0)
Identifier: 24.2.5
Parent bin: Solute transport > carrier-mediated transport
Child terms with annotated genes: Solute transport > carrier-mediated transport > BART superfamily > BASS family (6); Solute transport > carrier-mediated transport > BART superfamily > AEC family (28)

Solute transport > carrier-mediated transport > BART superfamily > BASS family (6):
SalBow3G1699 SalBow3G4188 SalBow6G4468 SalBow6G6325 SalBow6G6867 SalBow8G5603

Solute transport > carrier-mediated transport > BART superfamily > AEC family (28):
- SalBow5G1934
- SalBow3G1987
- SalBow1G7686
- SalBow1G6159
- SalBow3G3703
- SalBow3G3705
- SalBow3G1777
- SalBow8G5455
- SalBow4G1432
- SalBow8G5156
- SalBow6G2455
- SalBow1G8703
- SalBow3G0694
- SalBow1G4183
- SalBow5G2641
- SalBow1G6427
- SalBow3G0826
- SalBow1G5194
- SalBow6G5734
- SalBow7G3253
- SalBow1G4769
- SalBow1G5829
- SalBow3G4283
- SalBow1G7971
- SalBow7G2118
- SalBow6G5614
- SalBow3G0810
- SalBow8G2888
